Organism: Glycine max
Source: MapMan bin assignment (MapMan store resource 533)

Genes assigned to this bin (4):
LOC100779285, LOC100809143, glyma.17g178000, LOC100802599

MapMan bin: Protein biosynthesis > organelle machinery > mitochondrial ribosome biogenesis > large ribosomal subunit proteome > component bL25m
Identifier: 17.6.1.2.23
Parent bin: Protein biosynthesis > organelle machinery > mitochondrial ribosome biogenesis > large ribosomal subunit proteome
